One subsystem of AGORA2 Bifidobacterium breve ACS 071 V Sch8b, a genome-scale metabolic model of Bifidobacterium breve ACS 071 V Sch8b, version 2.01: 6 reactions and 3 genes.

1. ATP:1D-Myo-Inositol-1, 3, 4-Trisphosphate 5-Phosphotransferase, EC 2.7.1.159
   ATP + 1D-myo-inositol 1,3,4-trisphosphate(6-) => ADP + H+ + 1D-myo-inositol 1,3,4,5-tetrakisphosphate(8-)  (cytosol)
   Genes: HMPREF9228_RS07920
   Rhea 13256; KEGG R03428

2. Inositol-1, 3, 4-Trisphosphate 6-Kinase, EC 2.7.1.134
   ATP + 1D-myo-inositol 1,3,4-trisphosphate(6-) => ADP + H+ + myo-inositol 1,3,4,6-tetrakisphosphate(8-)  (cytosol)
   Genes: HMPREF9228_RS07920

3. Myo-Inositol 1-Phosphatase, EC 3.1.3.25
   H2O + 1D-myo-inositol 1-phosphate(2-) => myo-inositol + phosphate  (cytosol)
   Genes: HMPREF9228_RS02360
   Rhea 27673; KEGG R01185; MetaNetX MNXR101570

4. Myo-Inositol 3-Phosphatase, EC 3.1.3.25
   H2O + 1D-myo-inositol 3-phosphate(2-) => myo-inositol + phosphate  (cytosol)
   Genes: HMPREF9228_RS02360
   Rhea 30742; KEGG R01187; MetaNetX MNXR101574

5. Myo-Inositol 4-Phosphatase, EC 3.1.3.25
   H2O + 1D-myo-inositol 4-phosphate(2-) => myo-inositol + phosphate  (cytosol)
   Genes: HMPREF9228_RS02360
   Rhea 30738; KEGG R01186; MetaNetX MNXR101579

6. myo-Inositol-hexakisphosphate 6-phosphohydrolase
   H2O + myo-inositol hexakisphosphate(12-) <=> myo-inositol 1,3,4,5,6-pentakisphosphate(10-) + phosphate  (cytosol)
   Genes: HMPREF9228_RS02305

Genes: HMPREF9228_RS07920, HMPREF9228_RS02360, HMPREF9228_RS02305

Subsystem: Inositol phosphate metabolism